Leptospira noguchii IP1512017
=============================

Carbohydrate-active enzymes of this genome, by CAZy family (locus or protein name [GenBank protein]).
Taxonomy ID: 28182
Lineage: cellular organisms; Bacteria; Pseudomonadati; Spirochaetota; Leptospiria; Leptospirales; Leptospiraceae; Leptospira
Glycoside Hydrolases (GH) in 15 proteins; GlycosylTransferases (GT) in 48 proteins; Carbohydrate Esterases (CE) in 1 proteins; Carbohydrate-Binding Modules (CBM) in 6 proteins

GH3
  MAL03_06750 [UOG58277.1]
GH5
  MAL03_19415 [UOG58504.1]
GH13
  MAL03_11290 [UOG55491.1]
GH18
  MAL03_02820 [UOG58236.1]
  MAL03_09080 [UOG55102.1]
GH23
  MAL03_19740 [UOG58563.1]
  MAL03_03605 [UOG57274.1]
GH25
  MAL03_05225 [UOG57544.1]
GH31
  MAL03_05565 [UOG57604.1]
GH36
  MAL03_05685 [UOG57624.1]
GH42
  MAL03_00165 [UOG56689.1]
GH102
  MAL03_01605 [UOG56947.1]
GH171
  MAL03_08230 [UOG58065.1]
  MAL03_02875 [UOG57152.1]
GHnc
  MAL03_17760 [UOG56605.1]
GT2
  MAL03_08005 [UOG58029.1]
  MAL03_08095 [UOG58044.1]
  MAL03_08545 [UOG58118.1]
  MAL03_14765 [UOG56094.1]
  MAL03_10560 [UOG55362.1]
  MAL03_05025 [UOG57509.1]
  MAL03_10525 [UOG55355.1]
  MAL03_05450 [UOG57583.1]
  MAL03_14670 [UOG56078.1]
  MAL03_10565 [UOG55363.1]
  MAL03_10865 [UOG55417.1]
  MAL03_15705 [UOG56244.1]
  MAL03_10530 [UOG55356.1]
  MAL03_10520 [UOG55354.1]
  MAL03_10665 [UOG55379.1]
GT2+GT2
  MAL03_10555 [UOG55361.1]
GT4
  MAL03_19190 [UOG58462.1]
  MAL03_08915 [UOG58185.1]
  MAL03_01060 [UOG56847.1]
  MAL03_09530 [UOG55179.1]
  MAL03_10615 [UOG55372.1]
  MAL03_01055 [UOG56846.1]
  MAL03_02490 [UOG57092.1]
  MAL03_10690 [UOG55384.1]
  MAL03_17655 [UOG56584.1]
  MAL03_15845 [UOG56265.1]
  MAL03_01050 [UOG56845.1]
GT9
  MAL03_08920 [UOG58186.1]
  MAL03_06285 [UOG58273.1]
GT19
  MAL03_12975 (LpxB) [UOG55778.1]
GT26
  MAL03_08075 [UOG58040.1]
GT28
  MAL03_08340 [UOG58081.1]
GT30
  MAL03_11245 [UOG55482.1]
GT51
  MAL03_08995 (PbpC) [UOG58198.1]
  MAL03_16650 [UOG56407.1]
  MAL03_02700 [UOG57130.1]
  MAL03_04465 [UOG57420.1]
  MAL03_12425 [UOG55686.1]
  MAL03_13180 [UOG55812.1]
GT89
  MAL03_08030 [UOG58032.1]
  MAL03_19100 [UOG58444.1]
GT119
  MAL03_11675 (RodA) [UOG55563.1]
  MAL03_08335 [UOG58293.1]
GT121
  MAL03_08910 [UOG58301.1]
  MAL03_08540 [UOG58117.1]
GTnc
  MAL03_19185 [UOG58461.1]
  MAL03_10580 [UOG55366.1]
  MAL03_10705 [UOG55387.1]
CE11
  MAL03_09500 (LpxC) [UOG55174.1]
CBM50
  MAL03_09815 [UOG58318.1]
  MAL03_17460 [UOG56547.1]
  MAL03_04845 [UOG57480.1]
  MAL03_01425 [UOG56914.1]
CBM50+CBM50
  MAL03_13190 [UOG55814.1]
CBMnc
  MAL03_10175 [UOG55293.1]